RNA biosynthesis > RNA polymerase II-dependent transcription > transcription co-activation > MEDIATOR complex > head module > component MED8
Elaeis guineensis, MapMan bin assignment (PLAZA 5.0)

Identifier: 15.3.4.4.1.2
Parent bin: RNA biosynthesis > RNA polymerase II-dependent transcription > transcription co-activation > MEDIATOR complex > head module

Genes assigned to this bin (1):
- p5.00_sc00020_p0107
